Glutathione metabolism in Christensenellaceae bacterium Phil1 & [Clostridium] sp. CAG:226 (metagenomic species pangenome msp_0173)
Subsystem of Gut microbiome atlas model msp_0173, a genome-scale metabolic model of Christensenellaceae bacterium Phil1 & [Clostridium] sp. CAG:226 (metagenomic species pangenome msp_0173). It holds 3 reactions.
The model file names no subsystems; reactions are grouped by the subsystem or pathway that their identifiers have in BiGG, VMH, KEGG or MetaCyc, so a group may be only a fragment of its pathway.

1. glutathione hydralase (periplasmic) (rxn00350), EC 2.3.2.2, 3.4.11.4
   H2O + GSH ⇌ L-Glutamate + Cys-Gly  (cytosol)

2. membrane alanyl aminopeptidase (rxn00650), EC 3.4.11.2, 3.4.11.1, 3.4.11.23, 3.4.13.3
   H2O + Cys-Gly ⇌ Glycine + L-Cysteine  (cytosol)

3. S-adenosylmethioninamine:cadaverine 3-aminopropyltransferase (rxn12049), EC 2.5.1.16
   S-Adenosylmethioninamine + Cadaverine → H+ + 5-Methylthioadenosine + Aminopropylcadaverine  (cytosol)